Fatty acid elongation - Sciurus carolinensis (gray squirrel)
KEGG pathway ncar00062
Organism: Sciurus carolinensis (gray squirrel) (Eukaryotes > Animals > Mammals > Rodents)
Genes are placed on KEGG's reference pathway by orthology. The organism may not use every step.
Class: Metabolism > Lipid metabolism

[Fatty acid elongation in mitochondria (module M00085, complete in this genome)]
1. Acyl-CoA + Acetyl-CoA => 3-Oxoacyl-CoA. Acyl-CoA + Acetyl-CoA <=> CoA + 3-Oxoacyl-CoA (R00391, EC 2.3.1.16). Catalysed by acetyl-CoA acyltransferase 2: Acaa2 (124965793); acetyl-CoA acyltransferase: Hadhb (124963690).
2. 3-Oxoacyl-CoA <=> (3S)-3-Hydroxyacyl-CoA. (3S)-3-Hydroxyacyl-CoA + NAD+ <=> 3-Oxoacyl-CoA + NADH + H+ (R01778, EC 1.1.1.211, 1.1.1.35). Catalysed by 3-hydroxyacyl-CoA dehydrogenase: Hadh (124995019); enoyl-CoA hydratase / long-chain 3-hydroxyacyl-CoA dehydrogenase: Hadha (124963689).
3. (3S)-3-Hydroxyacyl-CoA <=> trans-2,3-Dehydroacyl-CoA. (3S)-3-Hydroxyacyl-CoA <=> trans-2,3-Dehydroacyl-CoA + H2O (R02685, EC 4.2.1.17). Catalysed by enoyl-CoA hydratase: Echs1 (124974928); enoyl-CoA hydratase / long-chain 3-hydroxyacyl-CoA dehydrogenase: Hadha.
4. trans-2,3-Dehydroacyl-CoA => Acyl-CoA. Acyl-CoA + NADP+ <=> trans-2,3-Dehydroacyl-CoA + NADPH + H+ (R07162, EC 1.3.1.38). Catalysed by mitochondrial enoyl-[acyl-carrier protein] reductase / trans-2-enoyl-CoA reductase: Mecr (124967197).
5. From the substrate of step 1: Butanoyl-CoA + Acetyl-CoA => 3-Oxohexanoyl-CoA. Acetyl-CoA + Butanoyl-CoA <=> CoA + 3-Oxohexanoyl-CoA (R01177, EC 2.3.1.16). Catalysed by acetyl-CoA acyltransferase 2: Acaa2; acetyl-CoA acyltransferase: Hadhb.
6. 3-Oxohexanoyl-CoA <=> (S)-Hydroxyhexanoyl-CoA. (S)-Hydroxyhexanoyl-CoA + NAD+ <=> 3-Oxohexanoyl-CoA + NADH + H+ (R04748, EC 1.1.1.211, 1.1.1.35). Catalysed by 3-hydroxyacyl-CoA dehydrogenase: Hadh; enoyl-CoA hydratase / long-chain 3-hydroxyacyl-CoA dehydrogenase: Hadha.
7. (S)-Hydroxyhexanoyl-CoA <=> trans-Hex-2-enoyl-CoA. (S)-Hydroxyhexanoyl-CoA <=> trans-Hex-2-enoyl-CoA + H2O (R04749, EC 4.2.1.17). Catalysed by enoyl-CoA hydratase: Echs1; enoyl-CoA hydratase / long-chain 3-hydroxyacyl-CoA dehydrogenase: Hadha.
8. trans-Hex-2-enoyl-CoA => Hexanoyl-CoA. trans-Hex-2-enoyl-CoA + NADPH + H+ <=> Hexanoyl-CoA + NADP+ (R06985, EC 1.3.1.38). Catalysed by mitochondrial enoyl-[acyl-carrier protein] reductase / trans-2-enoyl-CoA reductase: Mecr.
9. Hexanoyl-CoA + Acetyl-CoA => 3-Oxooctanoyl-CoA. Hexanoyl-CoA + Acetyl-CoA <=> CoA + 3-Oxooctanoyl-CoA (R04747, EC 2.3.1.16). Catalysed by acetyl-CoA acyltransferase 2: Acaa2; acetyl-CoA acyltransferase: Hadhb.
10. 3-Oxooctanoyl-CoA <=> (S)-3-Hydroxyoctanoyl-CoA. (S)-3-Hydroxyoctanoyl-CoA + NAD+ <=> 3-Oxooctanoyl-CoA + NADH + H+ (R04745, EC 1.1.1.211, 1.1.1.35). Catalysed by 3-hydroxyacyl-CoA dehydrogenase: Hadh; enoyl-CoA hydratase / long-chain 3-hydroxyacyl-CoA dehydrogenase: Hadha.
11. (S)-3-Hydroxyoctanoyl-CoA <=> trans-Oct-2-enoyl-CoA. (S)-3-Hydroxyoctanoyl-CoA <=> trans-Oct-2-enoyl-CoA + H2O (R04746, EC 4.2.1.17). Catalysed by enoyl-CoA hydratase: Echs1; enoyl-CoA hydratase / long-chain 3-hydroxyacyl-CoA dehydrogenase: Hadha.
12. trans-Oct-2-enoyl-CoA => Octanoyl-CoA. Octanoyl-CoA + NADP+ <=> trans-Oct-2-enoyl-CoA + NADPH + H+ (R03776, EC 1.3.1.38). Catalysed by mitochondrial enoyl-[acyl-carrier protein] reductase / trans-2-enoyl-CoA reductase: Mecr.
13. Octanoyl-CoA + Acetyl-CoA => 3-Oxodecanoyl-CoA. Octanoyl-CoA + Acetyl-CoA <=> CoA + 3-Oxodecanoyl-CoA (R03778, EC 2.3.1.16). Catalysed by acetyl-CoA acyltransferase 2: Acaa2; acetyl-CoA acyltransferase: Hadhb.
14. 3-Oxodecanoyl-CoA <=> (S)-Hydroxydecanoyl-CoA. (S)-Hydroxydecanoyl-CoA + NAD+ <=> 3-Oxodecanoyl-CoA + NADH + H+ (R04743, EC 1.1.1.211, 1.1.1.35). Catalysed by 3-hydroxyacyl-CoA dehydrogenase: Hadh; enoyl-CoA hydratase / long-chain 3-hydroxyacyl-CoA dehydrogenase: Hadha.
15. (S)-Hydroxydecanoyl-CoA <=> trans-Dec-2-enoyl-CoA. (S)-Hydroxydecanoyl-CoA <=> trans-Dec-2-enoyl-CoA + H2O (R04744, EC 4.2.1.17). Catalysed by enoyl-CoA hydratase: Echs1; enoyl-CoA hydratase / long-chain 3-hydroxyacyl-CoA dehydrogenase: Hadha.
16. trans-Dec-2-enoyl-CoA => Decanoyl-CoA. Decanoyl-CoA + NADP+ <=> trans-Dec-2-enoyl-CoA + NADPH + H+ (R04753, EC 1.3.1.38). Catalysed by mitochondrial enoyl-[acyl-carrier protein] reductase / trans-2-enoyl-CoA reductase: Mecr.
17. Decanoyl-CoA + Acetyl-CoA => 3-Oxododecanoyl-CoA. Decanoyl-CoA + Acetyl-CoA <=> CoA + 3-Oxododecanoyl-CoA (R04742, EC 2.3.1.16). Catalysed by acetyl-CoA acyltransferase 2: Acaa2; acetyl-CoA acyltransferase: Hadhb.
18. 3-Oxododecanoyl-CoA <=> (S)-3-Hydroxydodecanoyl-CoA. (S)-3-Hydroxydodecanoyl-CoA + NAD+ <=> 3-Oxododecanoyl-CoA + NADH + H+ (R04741, EC 1.1.1.211, 1.1.1.35). Catalysed by 3-hydroxyacyl-CoA dehydrogenase: Hadh; enoyl-CoA hydratase / long-chain 3-hydroxyacyl-CoA dehydrogenase: Hadha.
19. (S)-3-Hydroxydodecanoyl-CoA <=> 2-trans-Dodecenoyl-CoA. (S)-3-Hydroxydodecanoyl-CoA <=> 2-trans-Dodecenoyl-CoA + H2O (R04170, EC 4.2.1.17). Catalysed by enoyl-CoA hydratase: Echs1; enoyl-CoA hydratase / long-chain 3-hydroxyacyl-CoA dehydrogenase: Hadha.
20. 2-trans-Dodecenoyl-CoA => Lauroyl-CoA. Lauroyl-CoA + NADP+ <=> 2-trans-Dodecenoyl-CoA + NADPH + H+ (R03856, EC 1.3.1.38). Catalysed by mitochondrial enoyl-[acyl-carrier protein] reductase / trans-2-enoyl-CoA reductase: Mecr.
21. Lauroyl-CoA + Acetyl-CoA => 3-Oxotetradecanoyl-CoA. Lauroyl-CoA + Acetyl-CoA <=> CoA + 3-Oxotetradecanoyl-CoA (R03858, EC 2.3.1.16). Catalysed by acetyl-CoA acyltransferase 2: Acaa2; acetyl-CoA acyltransferase: Hadhb.
22. 3-Oxotetradecanoyl-CoA <=> (S)-3-Hydroxytetradecanoyl-CoA. (S)-3-Hydroxytetradecanoyl-CoA + NAD+ <=> 3-Oxotetradecanoyl-CoA + NADH (R04739, EC 1.1.1.211, 1.1.1.35). Catalysed by 3-hydroxyacyl-CoA dehydrogenase: Hadh; enoyl-CoA hydratase / long-chain 3-hydroxyacyl-CoA dehydrogenase: Hadha.
23. (S)-3-Hydroxytetradecanoyl-CoA <=> trans-Tetradec-2-enoyl-CoA. (S)-3-Hydroxytetradecanoyl-CoA <=> trans-Tetradec-2-enoyl-CoA + H2O (R04740, EC 4.2.1.17). Catalysed by enoyl-CoA hydratase: Echs1; enoyl-CoA hydratase / long-chain 3-hydroxyacyl-CoA dehydrogenase: Hadha.
24. trans-Tetradec-2-enoyl-CoA => Tetradecanoyl-CoA. Tetradecanoyl-CoA + NADP+ <=> trans-Tetradec-2-enoyl-CoA + NADPH + H+ (R03989, EC 1.3.1.38). Catalysed by mitochondrial enoyl-[acyl-carrier protein] reductase / trans-2-enoyl-CoA reductase: Mecr.
25. Tetradecanoyl-CoA + Acetyl-CoA => 3-Oxopalmitoyl-CoA. Tetradecanoyl-CoA + Acetyl-CoA <=> CoA + 3-Oxopalmitoyl-CoA (R03991, EC 2.3.1.16). Catalysed by acetyl-CoA acyltransferase 2: Acaa2; acetyl-CoA acyltransferase: Hadhb.
26. 3-Oxopalmitoyl-CoA <=> (S)-3-Hydroxyhexadecanoyl-CoA. (S)-3-Hydroxyhexadecanoyl-CoA + NAD+ <=> 3-Oxopalmitoyl-CoA + NADH + H+ (R04737, EC 1.1.1.211, 1.1.1.35). Catalysed by 3-hydroxyacyl-CoA dehydrogenase: Hadh; enoyl-CoA hydratase / long-chain 3-hydroxyacyl-CoA dehydrogenase: Hadha.
27. (S)-3-Hydroxyhexadecanoyl-CoA <=> trans-Hexadec-2-enoyl-CoA. (S)-3-Hydroxyhexadecanoyl-CoA <=> trans-Hexadec-2-enoyl-CoA + H2O (R04738, EC 4.2.1.17). Catalysed by enoyl-CoA hydratase: Echs1; enoyl-CoA hydratase / long-chain 3-hydroxyacyl-CoA dehydrogenase: Hadha.
28. trans-Hexadec-2-enoyl-CoA => Palmitoyl-CoA. Palmitoyl-CoA + NADP+ <=> trans-Hexadec-2-enoyl-CoA + NADPH + H+ (R01278, EC 1.3.1.38). Catalysed by mitochondrial enoyl-[acyl-carrier protein] reductase / trans-2-enoyl-CoA reductase: Mecr.

[Further reactions]
Palmitoyl-CoA => Hexadecanoic acid. Palmitoyl-CoA + H2O <=> CoA + Hexadecanoic acid (R01274, EC 3.1.2.2, 3.1.2.22). Catalysed by acyl-coenzyme A thioesterase 1/2/4: Acot4 (124976632), 124978285; palmitoyl-protein thioesterase: Ppt1 (124983199); acyl-coenzyme A thioesterase 7: Acot7 (124978275).
Malonyl-CoA + Very-long-chain acyl-CoA => Very-long-chain 3-oxoacyl-CoA. Very-long-chain acyl-CoA + Malonyl-CoA <=> Very-long-chain 3-oxoacyl-CoA + CO2 + CoA (R10825, EC 2.3.1.199). Catalysed by elongation of very long chain fatty acids protein 6: Elovl6 (124994652); elongation of very long chain fatty acids protein 2: Elovl2 (124989013); elongation of very long chain fatty acids protein 5: Elovl5 (124988388); elongation of very long chain fatty acids protein 1: Elovl1 (124983953); elongation of very long chain fatty acids protein 3: Elovl3 (124985837); elongation of very long chain fatty acids protein 4: Elovl4 (124989637); elongation of very long chain fatty acids protein 7: Elovl7 (124987413).
Very-long-chain 3-oxoacyl-CoA => Very-long-chain (3R)-3-hydroxyacyl-CoA. Very-long-chain (3R)-3-hydroxyacyl-CoA + NADP+ <=> Very-long-chain 3-oxoacyl-CoA + NADPH + H+ (R10826, EC 1.1.1.330). Catalysed by 17beta-estradiol 17-dehydrogenase / very-long-chain 3-oxoacyl-CoA reductase: Hsd17b12 (124958518).
Very-long-chain (3R)-3-hydroxyacyl-CoA => Very-long-chain trans-2,3-dehydroacyl-CoA. Very-long-chain (3R)-3-hydroxyacyl-CoA <=> Very-long-chain trans-2,3-dehydroacyl-CoA + H2O (R10827, EC 4.2.1.134). Catalysed by very-long-chain (3R)-3-hydroxyacyl-CoA dehydratase: Hacd1 (124962181), Hacd4 (124964321), Hacd3 (124976065), Hacd2 (124993148).
Very-long-chain trans-2,3-dehydroacyl-CoA => Long-chain acyl-CoA. Very-long-chain acyl-CoA + NADP+ <=> Very-long-chain trans-2,3-dehydroacyl-CoA + NADPH + H+ (R10828, EC 1.3.1.93). Catalysed by very-long-chain enoyl-CoA reductase: Tecr (124968574).
Long-chain acyl-CoA => Long-chain fatty acid. Long-chain acyl-CoA + H2O <=> Long-chain fatty acid + CoA (R09450, EC 3.1.2.2). Catalysed by acyl-coenzyme A thioesterase 1/2/4: Acot4, 124978285; acyl-coenzyme A thioesterase THEM4: Them4 (124959162); acyl-coenzyme A thioesterase 7: Acot7; acyl-coenzyme A thioesterase THEM5: Them5 (124959151); acyl-coenzyme A thioesterase MBLAC2: Mblac2 (124987511).

[Modules complete in this genome]
Fatty acid elongation in endoplasmic reticulum (M00415)
Fatty acid elongation in mitochondria (M00085)
